CTP biosynthesis via salvage pathway in Corvus brachyrhynchos

Class: Pyrimidine metabolism. Proteins placed by automatic annotation (unreviewed entries).

Sub-pathway: CTP from cytidine
Step 1 of 3: uridine/cytidine kinase (EC 2.7.1.48). Genes: N302_00494 (A0A091EJ45), N302_06612 (A0A091ENV6), N302_00327 (A0A091EUA6), N302_13121 (A0A091FAR6)
  cytidine + ATP = CMP + ADP + H(+) [RHEA:24674]
  uridine + ATP = UMP + ADP + H(+) [RHEA:16825]
